Fatty acid biosynthesis - Halobacillus litoralis
KEGG pathway hli00061
Organism: Halobacillus litoralis (Prokaryotes > Bacteria > Bacilli > Halobacillus)
The steps and any description are KEGG's general ones. This genome's genes are matched to them by orthology.
Class: Metabolism > Lipid metabolism

Fatty acid biosynthesis, elongation (module M00083, complete in this genome)
1. Acetyl-[acyl-carrier protein] + Malonyl-[acyl-carrier protein] => Acetoacetyl-[acp]. Acetyl-[acyl-carrier protein] + Malonyl-[acyl-carrier protein] <=> Acetoacetyl-[acp] + CO2 + Acyl-carrier protein (R04355, EC 2.3.1.179). Catalysed by 3-oxoacyl-[acyl-carrier-protein] synthase II: fabF (HLI_04995).
2. Acetoacetyl-[acp] <=> (3R)-3-Hydroxybutanoyl-[acyl-carrier protein]. (3R)-3-Hydroxybutanoyl-[acyl-carrier protein] + NADP+ <=> Acetoacetyl-[acp] + NADPH + H+ (R04533, EC 1.1.1.100). Catalysed by 3-oxoacyl-[acyl-carrier protein] reductase: HLI_01345, HLI_01845, HLI_08655, HLI_15380, HLI_15470, HLI_17855, HLI_19785.
3. (3R)-3-Hydroxybutanoyl-[acyl-carrier protein] <=> But-2-enoyl-[acyl-carrier protein]. (3R)-3-Hydroxybutanoyl-[acyl-carrier protein] <=> But-2-enoyl-[acyl-carrier protein] + H2O (R04428, EC 4.2.1.59). Catalysed by 3-hydroxyacyl-[acyl-carrier-protein] dehydratase: fabZ (HLI_14570).
4. But-2-enoyl-[acyl-carrier protein] <=> Butyryl-[acp]. Butyryl-[acp] + NAD+ <=> But-2-enoyl-[acyl-carrier protein] + NADH + H+ (R04429, EC 1.3.1.9). Catalysed by enoyl-[acyl-carrier protein] reductase I: HLI_04850, HLI_07120. Alternatively: Butyryl-[acp] + NADP+ <=> But-2-enoyl-[acyl-carrier protein] + NADPH + H+ (R04430, EC 1.3.1.10). Catalysed by enoyl-[acyl-carrier protein] reductase I: HLI_04850, HLI_07120.
5. Butyryl-[acp] + Malonyl-[acyl-carrier protein] => 3-Oxohexanoyl-[acp]. Butyryl-[acp] + Malonyl-[acyl-carrier protein] <=> 3-Oxohexanoyl-[acp] + CO2 + Acyl-carrier protein (R04952, EC 2.3.1.179). Catalysed by 3-oxoacyl-[acyl-carrier-protein] synthase II: fabF.
6. 3-Oxohexanoyl-[acp] <=> (3R)-3-Hydroxyhexanoyl-[acyl-carrier protein]. (3R)-3-Hydroxyhexanoyl-[acyl-carrier protein] + NADP+ <=> 3-Oxohexanoyl-[acp] + NADPH + H+ (R04953, EC 1.1.1.100). Catalysed by 3-oxoacyl-[acyl-carrier protein] reductase: HLI_01345, HLI_01845, HLI_08655, HLI_15380, HLI_15470, HLI_17855, HLI_19785.
7. (3R)-3-Hydroxyhexanoyl-[acyl-carrier protein] <=> trans-Hex-2-enoyl-[acp]. (3R)-3-Hydroxyhexanoyl-[acyl-carrier protein] <=> trans-Hex-2-enoyl-[acp] + H2O (R04954, EC 4.2.1.59). Catalysed by 3-hydroxyacyl-[acyl-carrier-protein] dehydratase: fabZ.
8. trans-Hex-2-enoyl-[acp] <=> Hexanoyl-[acp]. Hexanoyl-[acp] + NAD+ <=> trans-Hex-2-enoyl-[acp] + NADH + H+ (R04955, EC 1.3.1.9). Catalysed by enoyl-[acyl-carrier protein] reductase I: HLI_04850, HLI_07120. Alternatively: Hexanoyl-[acp] + NADP+ <=> trans-Hex-2-enoyl-[acp] + NADPH + H+ (R04956, EC 1.3.1.10). Catalysed by enoyl-[acyl-carrier protein] reductase I: HLI_04850, HLI_07120.
9. Hexanoyl-[acp] + Malonyl-[acyl-carrier protein] => 3-Oxooctanoyl-[acp]. Hexanoyl-[acp] + Malonyl-[acyl-carrier protein] <=> 3-Oxooctanoyl-[acp] + CO2 + Acyl-carrier protein (R04957, EC 2.3.1.179). Catalysed by 3-oxoacyl-[acyl-carrier-protein] synthase II: fabF.
10. 3-Oxooctanoyl-[acp] <=> (3R)-3-Hydroxyoctanoyl-[acyl-carrier protein]. (3R)-3-Hydroxyoctanoyl-[acyl-carrier protein] + NADP+ <=> 3-Oxooctanoyl-[acp] + NADPH + H+ (R04536, EC 1.1.1.100). Catalysed by 3-oxoacyl-[acyl-carrier protein] reductase: HLI_01345, HLI_01845, HLI_08655, HLI_15380, HLI_15470, HLI_17855, HLI_19785.
11. (3R)-3-Hydroxyoctanoyl-[acyl-carrier protein] <=> trans-Oct-2-enoyl-[acp]. (3R)-3-Hydroxyoctanoyl-[acyl-carrier protein] <=> trans-Oct-2-enoyl-[acp] + H2O (R04537, EC 4.2.1.59). Catalysed by 3-hydroxyacyl-[acyl-carrier-protein] dehydratase: fabZ.
12. trans-Oct-2-enoyl-[acp] <=> Octanoyl-[acp]. Octanoyl-[acp] + NAD+ <=> trans-Oct-2-enoyl-[acp] + NADH + H+ (R04958, EC 1.3.1.9). Catalysed by enoyl-[acyl-carrier protein] reductase I: HLI_04850, HLI_07120. Alternatively: Octanoyl-[acp] + NADP+ <=> trans-Oct-2-enoyl-[acp] + NADPH + H+ (R04959, EC 1.3.1.10). Catalysed by enoyl-[acyl-carrier protein] reductase I: HLI_04850, HLI_07120.
13. Octanoyl-[acp] + Malonyl-[acyl-carrier protein] => 3-Oxodecanoyl-[acp]. Octanoyl-[acp] + Malonyl-[acyl-carrier protein] <=> 3-Oxodecanoyl-[acp] + CO2 + Acyl-carrier protein (R04960, EC 2.3.1.179). Catalysed by 3-oxoacyl-[acyl-carrier-protein] synthase II: fabF.
14. 3-Oxodecanoyl-[acp] <=> (3R)-3-Hydroxydecanoyl-[acyl-carrier protein]. (3R)-3-Hydroxydecanoyl-[acyl-carrier protein] + NADP+ <=> 3-Oxodecanoyl-[acp] + NADPH (R04534, EC 1.1.1.100). Catalysed by 3-oxoacyl-[acyl-carrier protein] reductase: HLI_01345, HLI_01845, HLI_08655, HLI_15380, HLI_15470, HLI_17855, HLI_19785.
15. (3R)-3-Hydroxydecanoyl-[acyl-carrier protein] <=> trans-Dec-2-enoyl-[acp]. (3R)-3-Hydroxydecanoyl-[acyl-carrier protein] <=> trans-Dec-2-enoyl-[acp] + H2O (R04535, EC 4.2.1.59). Catalysed by 3-hydroxyacyl-[acyl-carrier-protein] dehydratase: fabZ.
16. trans-Dec-2-enoyl-[acp] <=> Decanoyl-[acp]. Decanoyl-[acp] + NAD+ <=> trans-Dec-2-enoyl-[acp] + NADH + H+ (R04961, EC 1.3.1.9). Catalysed by enoyl-[acyl-carrier protein] reductase I: HLI_04850, HLI_07120. Alternatively: Decanoyl-[acp] + NADP+ <=> trans-Dec-2-enoyl-[acp] + NADPH + H+ (R04962, EC 1.3.1.10). Catalysed by enoyl-[acyl-carrier protein] reductase I: HLI_04850, HLI_07120.
17. Decanoyl-[acp] + Malonyl-[acyl-carrier protein] => 3-Oxododecanoyl-[acp]. Decanoyl-[acp] + Malonyl-[acyl-carrier protein] <=> 3-Oxododecanoyl-[acp] + CO2 + Acyl-carrier protein (R04963, EC 2.3.1.179). Catalysed by 3-oxoacyl-[acyl-carrier-protein] synthase II: fabF.
18. 3-Oxododecanoyl-[acp] <=> (3R)-3-Hydroxydodecanoyl-[acyl-carrier protein]. (3R)-3-Hydroxydodecanoyl-[acyl-carrier protein] + NADP+ <=> 3-Oxododecanoyl-[acp] + NADPH + H+ (R04964, EC 1.1.1.100). Catalysed by 3-oxoacyl-[acyl-carrier protein] reductase: HLI_01345, HLI_01845, HLI_08655, HLI_15380, HLI_15470, HLI_17855, HLI_19785.
19. (3R)-3-Hydroxydodecanoyl-[acyl-carrier protein] <=> trans-Dodec-2-enoyl-[acp]. (3R)-3-Hydroxydodecanoyl-[acyl-carrier protein] <=> trans-Dodec-2-enoyl-[acp] + H2O (R04965, EC 4.2.1.59). Catalysed by 3-hydroxyacyl-[acyl-carrier-protein] dehydratase: fabZ.
20. trans-Dodec-2-enoyl-[acp] <=> Dodecanoyl-[acyl-carrier protein]. Dodecanoyl-[acyl-carrier protein] + NAD+ <=> trans-Dodec-2-enoyl-[acp] + NADH + H+ (R04724, EC 1.3.1.9). Catalysed by enoyl-[acyl-carrier protein] reductase I: HLI_04850, HLI_07120. Alternatively: Dodecanoyl-[acyl-carrier protein] + NADP+ <=> trans-Dodec-2-enoyl-[acp] + NADPH + H+ (R04725, EC 1.3.1.10). Catalysed by enoyl-[acyl-carrier protein] reductase I: HLI_04850, HLI_07120.
21. Dodecanoyl-[acyl-carrier protein] + Malonyl-[acyl-carrier protein] => 3-Oxotetradecanoyl-[acp]. Dodecanoyl-[acyl-carrier protein] + Malonyl-[acyl-carrier protein] <=> 3-Oxotetradecanoyl-[acp] + CO2 + Acyl-carrier protein (R04726, EC 2.3.1.179). Catalysed by 3-oxoacyl-[acyl-carrier-protein] synthase II: fabF.
22. 3-Oxotetradecanoyl-[acp] <=> (3R)-3-Hydroxytetradecanoyl-[acyl-carrier protein]. (3R)-3-Hydroxytetradecanoyl-[acyl-carrier protein] + NADP+ <=> 3-Oxotetradecanoyl-[acp] + NADPH + H+ (R04566, EC 1.1.1.100). Catalysed by 3-oxoacyl-[acyl-carrier protein] reductase: HLI_01345, HLI_01845, HLI_08655, HLI_15380, HLI_15470, HLI_17855, HLI_19785.
23. (3R)-3-Hydroxytetradecanoyl-[acyl-carrier protein] <=> trans-Tetradec-2-enoyl-[acp]. (3R)-3-Hydroxytetradecanoyl-[acyl-carrier protein] <=> trans-Tetradec-2-enoyl-[acp] + H2O (R04568, EC 4.2.1.59). Catalysed by 3-hydroxyacyl-[acyl-carrier-protein] dehydratase: fabZ.
24. trans-Tetradec-2-enoyl-[acp] <=> Tetradecanoyl-[acp]. Tetradecanoyl-[acp] + NAD+ <=> trans-Tetradec-2-enoyl-[acp] + NADH + H+ (R04966, EC 1.3.1.9). Catalysed by enoyl-[acyl-carrier protein] reductase I: HLI_04850, HLI_07120. Alternatively: Tetradecanoyl-[acp] + NADP+ <=> trans-Tetradec-2-enoyl-[acp] + NADPH + H+ (R04967, EC 1.3.1.10). Catalysed by enoyl-[acyl-carrier protein] reductase I: HLI_04850, HLI_07120.
25. Tetradecanoyl-[acp] + Malonyl-[acyl-carrier protein] => 3-Oxohexadecanoyl-[acp]. Tetradecanoyl-[acp] + Malonyl-[acyl-carrier protein] <=> 3-Oxohexadecanoyl-[acp] + CO2 + Acyl-carrier protein (R04968, EC 2.3.1.179). Catalysed by 3-oxoacyl-[acyl-carrier-protein] synthase II: fabF.
26. 3-Oxohexadecanoyl-[acp] <=> (3R)-3-Hydroxypalmitoyl-[acyl-carrier protein]. (3R)-3-Hydroxypalmitoyl-[acyl-carrier protein] + NADP+ <=> 3-Oxohexadecanoyl-[acp] + NADPH + H+ (R04543, EC 1.1.1.100). Catalysed by 3-oxoacyl-[acyl-carrier protein] reductase: HLI_01345, HLI_01845, HLI_08655, HLI_15380, HLI_15470, HLI_17855, HLI_19785.
27. (3R)-3-Hydroxypalmitoyl-[acyl-carrier protein] <=> trans-Hexadec-2-enoyl-[acp]. (3R)-3-Hydroxypalmitoyl-[acyl-carrier protein] <=> trans-Hexadec-2-enoyl-[acp] + H2O (R04544, EC 4.2.1.59). Catalysed by 3-hydroxyacyl-[acyl-carrier-protein] dehydratase: fabZ.
28. trans-Hexadec-2-enoyl-[acp] <=> Hexadecanoyl-[acp]. Hexadecanoyl-[acp] + NAD+ <=> trans-Hexadec-2-enoyl-[acp] + NADH + H+ (R04969, EC 1.3.1.9). Catalysed by enoyl-[acyl-carrier protein] reductase I: HLI_04850, HLI_07120. Alternatively: Hexadecanoyl-[acp] + NADP+ <=> trans-Hexadec-2-enoyl-[acp] + NADPH + H+ (R04970, EC 1.3.1.10). Catalysed by enoyl-[acyl-carrier protein] reductase I: HLI_04850, HLI_07120.

Fatty acid biosynthesis, initiation (module M00082, partly present)
1. Acetyl-CoA <=> Malonyl-CoA. ATP + Acetyl-CoA + HCO3- <=> ADP + Orthophosphate + Malonyl-CoA (R00742, EC 6.4.1.2). Catalysed by acetyl-CoA carboxylase, biotin carboxylase subunit: HLI_01060, accC (HLI_19450); acetyl-CoA carboxylase carboxyl transferase subunit alpha: HLI_17945; acetyl-CoA carboxylase carboxyl transferase subunit beta: HLI_17940.
2. Malonyl-CoA => Malonyl-[acyl-carrier protein]. Malonyl-CoA + Acyl-carrier protein <=> CoA + Malonyl-[acyl-carrier protein] (R01626, EC 2.3.1.39). Catalysed by [acyl-carrier-protein] S-malonyltransferase: fabD (HLI_01850).
3. From the substrate of step 1: Acetyl-CoA => Acetyl-[acyl-carrier protein]. Reaction R01624. No gene is listed for this step.
4. Acetyl-[acyl-carrier protein] + Malonyl-[acyl-carrier protein] => Acetoacetyl-[acp]. Reaction R04355 (fabF), as in step 1 of module M00083.
  Alternative to steps 3-4: Acetyl-CoA + Malonyl-[acyl-carrier protein] => Acetoacetyl-[acp]. Acetyl-CoA + Malonyl-[acyl-carrier protein] <=> Acetoacetyl-[acp] + CoA + CO2 (R10707, EC 2.3.1.180). Catalysed by 3-oxoacyl-[acyl-carrier-protein] synthase III: HLI_05000.

Further reactions
  Hexadecanoic acid => Palmitoyl-CoA. ATP + Hexadecanoic acid + CoA <=> AMP + Palmitoyl-CoA + Diphosphate (R01280, EC 6.2.1.3). Catalysed by long-chain-fatty-acid---CoA ligase: HLI_05220, HLI_18165.
  Acyl-[acyl-carrier protein] + Malonyl-[acyl-carrier protein] => 3-Oxoacyl-[acyl-carrier protein]. Acyl-[acyl-carrier protein] + Malonyl-[acyl-carrier protein] <=> 3-Oxoacyl-[acyl-carrier protein] + CO2 + Acyl-carrier protein (R02768, EC 2.3.1.179). Catalysed by 3-oxoacyl-[acyl-carrier-protein] synthase II: fabF.
  3-Oxoacyl-[acyl-carrier protein] <=> (3R)-3-Hydroxyacyl-[acyl-carrier protein]. (3R)-3-Hydroxyacyl-[acyl-carrier protein] + NADP+ <=> 3-Oxoacyl-[acyl-carrier protein] + NADPH + H+ (R02767, EC 1.1.1.100). Catalysed by 3-oxoacyl-[acyl-carrier protein] reductase: HLI_01345, HLI_01845, HLI_08655, HLI_15380, HLI_15470, HLI_17855, HLI_19785.
  (3R)-3-Hydroxyacyl-[acyl-carrier protein] <=> trans-2,3-Dehydroacyl-[acyl-carrier protein]. (3R)-3-Hydroxyacyl-[acyl-carrier protein] <=> trans-2,3-Dehydroacyl-[acyl-carrier protein] + H2O (R10208, EC 4.2.1.59). Catalysed by 3-hydroxyacyl-[acyl-carrier-protein] dehydratase: fabZ.
  trans-2,3-Dehydroacyl-[acyl-carrier protein] <=> Acyl-[acyl-carrier protein]. Acyl-[acyl-carrier protein] + NAD+ <=> trans-2,3-Dehydroacyl-[acyl-carrier protein] + NADH + H+ (R01403, EC 1.3.1.9). Catalysed by enoyl-[acyl-carrier protein] reductase I: HLI_04850, HLI_07120.
  trans-2,3-Dehydroacyl-[acyl-carrier protein] <=> Acyl-[acyl-carrier protein]. Acyl-[acyl-carrier protein] + NADP+ <=> trans-2,3-Dehydroacyl-[acyl-carrier protein] + NADPH + H+ (R01404, EC 1.3.1.10). Catalysed by enoyl-[acyl-carrier protein] reductase I: HLI_04850, HLI_07120.
  Hexadecanoyl-[acp] + Malonyl-[acyl-carrier protein] => 3-Oxostearoyl-[acp]. Hexadecanoyl-[acp] + Malonyl-[acyl-carrier protein] <=> 3-Oxostearoyl-[acp] + Acyl-carrier protein + CO2 (R07762, EC 2.3.1.179). Catalysed by 3-oxoacyl-[acyl-carrier-protein] synthase II: fabF.
  3-Oxostearoyl-[acp] <=> (3R)-3-Hydroxyoctadecanoyl-[acyl-carrier protein]. 3-Oxostearoyl-[acp] + NADPH + H+ <=> (3R)-3-Hydroxyoctadecanoyl-[acyl-carrier protein] + NADP+ (R07763, EC 1.1.1.100). Catalysed by 3-oxoacyl-[acyl-carrier protein] reductase: HLI_01345, HLI_01845, HLI_08655, HLI_15380, HLI_15470, HLI_17855, HLI_19785.
  (3R)-3-Hydroxyoctadecanoyl-[acyl-carrier protein] <=> (2E)-Octadecenoyl-[acp]. (3R)-3-Hydroxyoctadecanoyl-[acyl-carrier protein] <=> (2E)-Octadecenoyl-[acp] + H2O (R07764, EC 2.3.1.-, 4.2.1.-). Catalysed by 3-hydroxyacyl-[acyl-carrier-protein] dehydratase: fabZ.
  (2E)-Octadecenoyl-[acp] <=> Octadecanoyl-[acyl-carrier protein]. (2E)-Octadecenoyl-[acp] + NADH + H+ <=> Octadecanoyl-[acyl-carrier protein] + NAD+ (R07765, EC 1.3.1.9). Catalysed by enoyl-[acyl-carrier protein] reductase I: HLI_04850, HLI_07120.
  Long-chain fatty acid => Long-chain acyl-CoA. ATP + Long-chain fatty acid + CoA <=> AMP + Diphosphate + Long-chain acyl-CoA (R00390, EC 6.2.1.3). Catalysed by long-chain-fatty-acid---CoA ligase: HLI_05220, HLI_18165.

Modules complete in this genome
  beta-Oxidation, acyl-CoA synthesis (M00086)
  Fatty acid biosynthesis, elongation (M00083)
